A KEGG organism pathway
Organism: Clavibacter nebraskensis (Prokaryotes > Bacteria > Actinomycetota > Clavibacter)
Derived from the reference map by orthology, which does not show that the pathway is active here.

Reaction sequence 1 (genes listed for only part of it)
(1) GTP => 2,5-Diamino-6-(5-phospho-D-ribosylamino)pyrimidin-4(3H)-one. GTP + 4 H2O <=> Formate + 2,5-Diamino-6-(5-phospho-D-ribosylamino)pyrimidin-4(3H)-one + 2 Orthophosphate (R00425, EC 3.5.4.25). Catalysed by 3,4-dihydroxy 2-butanone 4-phosphate synthase / GTP cyclohydrolase II: ribAB (CMN_00923).
(2) 2,5-Diamino-6-(5-phospho-D-ribosylamino)pyrimidin-4(3H)-one => 5-Amino-6-(5'-phosphoribosylamino)uracil. 2,5-Diamino-6-(5-phospho-D-ribosylamino)pyrimidin-4(3H)-one + H2O <=> 5-Amino-6-(5'-phosphoribosylamino)uracil + Ammonia (R03459, EC 3.5.4.26). Catalysed by diaminohydroxyphosphoribosylaminopyrimidine deaminase / 5-amino-6-(5-phosphoribosylamino)uracil reductase: ribD (CMN_00925).
(3) 5-Amino-6-(5'-phosphoribosylamino)uracil => 5-Amino-6-(5'-phospho-D-ribitylamino)uracil. 5-Amino-6-(5'-phospho-D-ribitylamino)uracil + NADP+ <=> 5-Amino-6-(5'-phosphoribosylamino)uracil + NADPH + H+ (R03458, EC 1.1.1.193). Catalysed by diaminohydroxyphosphoribosylaminopyrimidine deaminase / 5-amino-6-(5-phosphoribosylamino)uracil reductase: ribD.
(4) 5-Amino-6-(5'-phospho-D-ribitylamino)uracil => 5-Amino-6-(1-D-ribitylamino)uracil. Reaction R07280. No gene is listed for this step.
(5) New starting compound: D-Ribulose 5-phosphate => L-3,4-Dihydroxybutan-2-one 4-phosphate. D-Ribulose 5-phosphate <=> L-3,4-Dihydroxybutan-2-one 4-phosphate + Formate (R07281, EC 4.1.99.12). Catalysed by 3,4-dihydroxy 2-butanone 4-phosphate synthase / GTP cyclohydrolase II: ribAB.
(6) 5-Amino-6-(1-D-ribitylamino)uracil + L-3,4-Dihydroxybutan-2-one 4-phosphate => 6,7-Dimethyl-8-(D-ribityl)lumazine. 5-Amino-6-(1-D-ribitylamino)uracil + L-3,4-Dihydroxybutan-2-one 4-phosphate <=> 6,7-Dimethyl-8-(D-ribityl)lumazine + 2 H2O + Orthophosphate (R04457, EC 2.5.1.78). Catalysed by 6,7-dimethyl-8-ribityllumazine synthase: ribH (CMN_00922).
(7) 6,7-Dimethyl-8-(D-ribityl)lumazine => Riboflavin. 2 6,7-Dimethyl-8-(D-ribityl)lumazine <=> Riboflavin + 5-Amino-6-(1-D-ribitylamino)uracil (R00066, EC 2.5.1.9). Catalysed by riboflavin synthase: ribC (CMN_00924).
(8) Riboflavin => FMN. ATP + Riboflavin <=> ADP + FMN (R00549, EC 2.7.1.26). Catalysed by riboflavin kinase / FMN adenylyltransferase: ribF (CMN_02108).
(9) FMN => FAD. ATP + FMN <=> Diphosphate + FAD (R00161, EC 2.7.7.2). Catalysed by riboflavin kinase / FMN adenylyltransferase: ribF.

Further reactions
Prenol => Dimethylallyl phosphate. Prenol + ATP <=> Dimethylallyl phosphate + ADP (R12897, EC 2.7.1.-). Catalysed by hydroxyethylthiazole kinase: thiM (CMN_02081).

Name of this pathway: Riboflavin metabolism - Clavibacter nebraskensis
KEGG pathway cmc00740
Class: Metabolism > Metabolism of cofactors and vitamins
